MapMan bin: Vesicle trafficking > post-Golgi trafficking > vesicle tethering > TRAPP-II complex-specific components
Species: Calamus simplicifolius
Database: MapMan bin assignment (PLAZA 5.0)
Identifier: 22.3.4.6
Parent bin: Vesicle trafficking > post-Golgi trafficking > vesicle tethering
Child terms with annotated genes: Vesicle trafficking > post-Golgi trafficking > vesicle tethering > TRAPP-II complex-specific components > component TRS120/VAN4 (1); Vesicle trafficking > post-Golgi trafficking > vesicle tethering > TRAPP-II complex-specific components > component TRS130/CLUB (1); Vesicle trafficking > post-Golgi trafficking > vesicle tethering > TRAPP-II complex-specific components > component TRAPPC2L (4); Vesicle trafficking > post-Golgi trafficking > vesicle tethering > TRAPP-II complex-specific components > component TRAPPC13 (1); Vesicle trafficking > post-Golgi trafficking > vesicle tethering > TRAPP-II complex-specific components > plant-specific component TRIPP (2)

Vesicle trafficking > post-Golgi trafficking > vesicle tethering > TRAPP-II complex-specific components > component TRS120/VAN4 (1):
CALSI_Maker00000760

Vesicle trafficking > post-Golgi trafficking > vesicle tethering > TRAPP-II complex-specific components > component TRS130/CLUB (1):
CALSI_Maker00016917

Vesicle trafficking > post-Golgi trafficking > vesicle tethering > TRAPP-II complex-specific components > component TRAPPC2L (4):
CALSI_Maker00036417, CALSI_Maker00005332, CALSI_Maker00005319, CALSI_Maker00015903

Vesicle trafficking > post-Golgi trafficking > vesicle tethering > TRAPP-II complex-specific components > component TRAPPC13 (1):
CALSI_Maker00012979

Vesicle trafficking > post-Golgi trafficking > vesicle tethering > TRAPP-II complex-specific components > plant-specific component TRIPP (2):
CALSI_Maker00038296, CALSI_Maker00014017
